# Homologous recombination - Drosophila erecta
KEGG pathway der03440
Organism: Drosophila erecta (Eukaryotes > Animals > Insects > Diptera)
Genes are placed on KEGG's reference pathway by orthology. The organism may not use every step.
Class: Genetic Information Processing > Replication and repair

Interactions and regulation (reference wiring, genes placed by orthology)
  Key: -> activation, -| inhibition, => induced expression, =| repressed expression, --- binding, -+- dissociation, ..> indirect effect, -/- lost interaction, ... state change.
  rad50 --- mre11
  rad50 is linked to 6543969 [NBN] (relation type not given)

Genes
  mtSSB (6553267): single-stranded DNA-binding protein, mitochondrial [K03111]
  rad50 (6548086): DNA repair protein RAD50 isoform X1 [K10866; EC 3.6.-.-]
  mre11 (6542236): double-strand break repair protein MRE11 [K10865]
  6543969: nibrin [K10867]
  tefu (6553109): serine/threonine-protein kinase ATM [K04728; EC 2.7.11.1]
  mus101 (6550955): DNA topoisomerase 2-binding protein 1 [K10728]
  Sem1 (6542435): probable 26S proteasome complex subunit sem1 [K10881]
  6552924: replication protein A 70 kDa DNA-binding subunit [K07466]
  RPA2 (6548806): replication protein A 32 kDa subunit [K10739]
  RPA3 (6551308): replication protein A 14 kDa subunit [K10740]
  spn-A (6554228): DNA repair protein Rad51 homolog [K04482]
  6554647: DNA repair protein RAD51 homolog 3 isoform X2 [K10870]
  Rad51D (6541584): DNA repair protein RAD51 homolog 4 [K10871]
  6552527: DNA repair protein XRCC3 [K10880]
  okr (6543248): DNA repair and recombination protein RAD54-like [K10875; EC 5.6.2.-]
  PolD1 (6544413): DNA polymerase delta catalytic subunit [K02327; EC 2.7.7.7]
  PolD2 (6543770): DNA polymerase delta small subunit [K02328]
  PolD3 (6542247): nucleolar protein dao-5 [K03504]
  Blm (6553821): Bloom syndrome protein homolog [K10901; EC 5.6.2.4]
  Top3alpha (26526813): DNA topoisomerase 3-alpha [K03165; EC 5.6.2.1]
  Top3beta (6551286): DNA topoisomerase 3-beta [K03165; EC 5.6.2.1]
  mus81 (6555747): crossover junction endonuclease MUS81 [K08991; EC 3.1.22.-]
  mms4 (6547169): crossover junction endonuclease EME1 [K10882; EC 3.1.22.-]
